Fructose and mannose metabolism - Arthrobacter jiangjiafuii
KEGG pathway ajg00051
Organism: Arthrobacter jiangjiafuii (Prokaryotes > Bacteria > Actinomycetota > Arthrobacter)
Genes are placed on KEGG's reference pathway by orthology. The organism may not use every step.
Class: Metabolism > Carbohydrate metabolism

[GDP-Man biosynthesis, Fru-6P => GDP-Man (module M01000, complete in this genome)]
(1) D-Fructose 6-phosphate <=> D-Mannose 6-phosphate. D-Mannose 6-phosphate <=> D-Fructose 6-phosphate (R00772, EC 5.3.1.8). Catalysed by mannose-6-phosphate isomerase: manA (KKR91_04790), KKR91_07895.
(2) D-Mannose 6-phosphate <=> D-Mannose 1-phosphate (R01818, EC 5.4.2.8). Catalysed by phosphomannomutase: KKR91_02035, KKR91_05125.
(3) D-Mannose 1-phosphate => GDP-mannose. GTP + D-Mannose 1-phosphate <=> Diphosphate + GDP-mannose (R00885, EC 2.7.7.13). Catalysed by mannose-1-phosphate guanylyltransferase: KKR91_04520.

[Further reactions]
D-Fructose => D-Fructose 6-phosphate. ATP + D-Fructose <=> ADP + D-Fructose 6-phosphate (R00760, EC 2.7.1.4). Catalysed by fructokinase: KKR91_00305.
D-Fructose 6-phosphate => D-Fructose 1,6-bisphosphate. ATP + D-Fructose 6-phosphate <=> ADP + D-Fructose 1,6-bisphosphate (R00756, EC 2.7.1.11). Catalysed by ATP-dependent phosphofructokinase / diphosphate-dependent phosphofructokinase: KKR91_13645.
D-Fructose 1,6-bisphosphate => D-Fructose 6-phosphate. D-Fructose 1,6-bisphosphate + H2O <=> D-Fructose 6-phosphate + Orthophosphate (R00762, EC 3.1.3.11). Catalysed by fructose-1,6-bisphosphatase II: glpX (KKR91_04770).
D-Fructose 6-phosphate <=> D-Fructose 1,6-bisphosphate. Diphosphate + D-Fructose 6-phosphate <=> Orthophosphate + D-Fructose 1,6-bisphosphate (R00764, EC 2.7.1.90). Catalysed by ATP-dependent phosphofructokinase / diphosphate-dependent phosphofructokinase: KKR91_13645.
D-Fructose 1,6-bisphosphate <=> D-Glyceraldehyde 3-phosphate. D-Fructose 1,6-bisphosphate <=> Glycerone phosphate + D-Glyceraldehyde 3-phosphate (R01068, EC 4.1.2.13). Catalysed by fructose-bisphosphate aldolase, class II: fbaA (KKR91_00820).
D-Glyceraldehyde 3-phosphate <=> Glycerone phosphate (R01015, EC 5.3.1.1). Catalysed by triosephosphate isomerase (TIM): tpiA (KKR91_09365).
D-Fructose 1-phosphate <=> Glycerone phosphate + D-Glyceraldehyde (R02568, EC 4.1.2.13). Catalysed by fructose-bisphosphate aldolase, class II: fbaA.
D-Fructose 1-phosphate => D-Fructose 1,6-bisphosphate. ATP + D-Fructose 1-phosphate <=> ADP + D-Fructose 1,6-bisphosphate (R13203, EC 2.7.1.56). Catalysed by 1-phosphofructokinase: KKR91_00640.
D-Fructose => D-Fructose 1-phosphate. Protein N(pi)-phospho-L-histidine + D-Fructose <=> Protein histidine + D-Fructose 1-phosphate (R03232, EC 2.7.1.202). Catalysed by fructose PTS system EIIA component: KKR91_13170; fructose PTS system EIIBC or EIIC component: KKR91_00635.
alpha-D-Glucose <=> D-Fructose (R00878, EC 5.3.1.5). Catalysed by xylose isomerase: xylA (KKR91_03815).
D-Allose 6-phosphate <=> D-Allulose 6-phosphate (R09030, EC 5.3.1.6). Catalysed by ribose 5-phosphate isomerase B: KKR91_10850.
L-Fucose => L-Fucono-1,5-lactone. L-Fucose + NAD+ <=> L-Fucono-1,5-lactone + NADH + H+ (R08926, EC 1.1.1.122). Catalysed by D-threo-aldose 1-dehydrogenase: KKR91_06135.

[Modules complete in this genome]
GDP-Man biosynthesis, Fru-6P => GDP-Man (M01000)
